Phospholipid metabolism in Acetivibrio saccincola

Class: Lipid metabolism. Proteins placed by automatic annotation (unreviewed entries).

Member: acyl phosphate:glycerol-3-phosphate acyltransferase (EC 2.3.1.275). Genes: plsY (HVS_10810, A0A2K9E2S4)
  an acyl phosphate + sn-glycerol 3-phosphate = a 1-acyl-sn-glycero-3-phosphate + phosphate [RHEA:34075]
Member: phosphate acyltransferase (EC 2.3.1.274). Genes: plsX (HVS_08990, A0A2K9EC42)
  a fatty acyl-[ACP] + phosphate = an acyl phosphate + holo-[ACP] [RHEA:42292]
